Organism: Desulfitobacterium hafniense DCB-2. Proteins placed by automatic annotation (unreviewed entries).

Sub-pathway: L-homocysteine from S-adenosyl-L-homocysteine
Step 1 of 1: adenosylhomocysteinase (EC 3.13.2.1). Genes: ahcY (Dhaf_3048, B8G010)
  S-adenosyl-L-homocysteine + H2O = L-homocysteine + adenosine [RHEA:21708]

Pathway: L-homocysteine biosynthesis (amino-acid biosynthesis) in Desulfitobacterium hafniense DCB-2.
